GMP biosynthesis in Natrinema salifodinae

Class: Purine metabolism. Proteins placed by automatic annotation (unreviewed entries).

Sub-pathway: GMP from XMP (L-Gln route)
Step 1 of 1: GMP synthase (glutamine-hydrolyzing) (EC 6.3.5.2). Genes: guaAA (SAMN05216285_1737, A0A1I0NHE5), guaAB (SAMN05216285_3175, A0A1I0Q7I8)
  XMP + L-glutamine + ATP + H2O = GMP + L-glutamate + AMP + diphosphate + 2 H(+) [RHEA:11680]
